Gordonia sp. 1D

Carbohydrate-active enzymes of this genome, by CAZy family (locus or protein name [GenBank protein]).
Taxonomy ID: 1737359
Lineage: cellular organisms; Bacteria; Bacillati; Actinomycetota; Actinomycetes; Mycobacteriales; Gordoniaceae; Gordonia; unclassified Gordonia (in: high G+C Gram-positive bacteria)
Glycoside Hydrolases (GH) in 29 proteins; GlycosylTransferases (GT) in 51 proteins; Carbohydrate Esterases (CE) in 7 proteins; Carbohydrate-Binding Modules (CBM) in 2 proteins

GH1 (1): CNO18_06870 [ATD72929.1]
GH3 (1): CNO18_21770 [ATD72499.1]
GH13 (3): CNO18_09385 [ATD70457.1]; CNO18_15030 (TreY) [ATD71377.1]; CNO18_09825 [ATD70530.1]
GH15 (2): CNO18_13070 (fragment) [ATD73077.1]; CNO18_15955 [ATD71529.1]
GH26 (2): CNO18_09795 [ATD72986.1]; CNO18_05565 [ATD72902.1]
GH39 (2): CNO18_18400 [ATD71940.1]; CNO18_04940 [ATD69723.1]
GH43 (1): CNO18_14645 [ATD71309.1]
GH57 (1): CNO18_16450 [ATD71612.1]
GH63 (1): CNO18_23140 [ATD72729.1]
GH65 (2): CNO18_07040 [ATD70059.1]; CNO18_11205 (OtsB) (fragment) [ATD70744.1]
GH76 (1): CNO18_05250 [ATD72892.1]
GH77 (1): CNO18_17815 (MalQ) [ATD71836.1]
GH178 (1): CNO18_19210 [ATD72071.1]
GH183 (3): CNO18_21695 [ATD72488.1]; CNO18_22445 [ATD72614.1]; CNO18_10175 [ATD70588.1]
GHnc (5): CNO18_07520 [ATD70138.1]; CNO18_08970 [ATD70387.1]; CNO18_16940 [ATD71695.1]; CNO18_05925 [ATD69876.1]; CNO18_03430 [ATD69496.1]
GT1 (2): CNO18_10660 [ATD70665.1]; CNO18_04085 [ATD69605.1]
GT2 (13): CNO18_02295 [ATD69301.1]; CNO18_00900 [ATD69076.1]; CNO18_18785 (MftF) [ATD71996.1]; CNO18_05545 [ATD69817.1]; CNO18_12200 [ATD70917.1]; CNO18_02290 [ATD69300.1]; CNO18_01100 [ATD69109.1]; CNO18_18670 [ATD71976.1]; CNO18_18625 [ATD71970.1]; CNO18_22160 [ATD72564.1]; CNO18_08920 [ATD70378.1]; CNO18_03330 [ATD69478.1]; CNO18_09785 [ATD70525.1]
GT4 (15): CNO18_12325 [ATD70940.1]; CNO18_05610 [ATD69828.1]; CNO18_18385 (fragment) [ATD73210.1]; CNO18_18410 [ATD73211.1]; CNO18_11235 [ATD70750.1]; CNO18_19220 [ATD72073.1]; CNO18_20835 [ATD72345.1]; CNO18_04185 (MshA) [ATD72862.1]; CNO18_18395 [ATD71939.1]; CNO18_05060 [ATD69742.1]; CNO18_16455 [ATD71613.1]; CNO18_04945 [ATD69724.1]; CNO18_21830 [ATD73303.1]; CNO18_15375 [ATD71434.1]; CNO18_16685 [ATD71653.1]
GT20 (1): CNO18_03245 [ATD69464.1]
GT28 (1): CNO18_15220 (MurG) [ATD71407.1]
GT35 (1): CNO18_12070 [ATD70894.1]
GT39 (1): CNO18_07005 [ATD72936.1]
GT51 (2): CNO18_01925 [ATD69244.1]; CNO18_22850 [ATD72678.1]
GT53 (5): CNO18_00965 [ATD69089.1]; CNO18_00985 [ATD69092.1]; CNO18_00995 [ATD69094.1]; CNO18_00980 [ATD69091.1]; CNO18_00960 [ATD69088.1]
GT81 (1): CNO18_16705 [ATD71657.1]
GT85 (1): CNO18_01030 [ATD72798.1]
GT87 (3): CNO18_12285 [ATD70933.1]; CNO18_15330 (fragment) [ATD71426.1]; CNO18_01620 [ATD69195.1]
GT89 (1): CNO18_00915 [ATD69079.1]
GT119 (2): CNO18_15225 (FtsW) [ATD71408.1]; CNO18_00160 [ATD68953.1]
GTnc (2): CNO18_04965 [ATD69727.1]; CNO18_00890 [ATD69074.1]
CE1 (2): CNO18_07675 [ATD70160.1]; CNO18_00925 [ATD69081.1]
CE4 (1): CNO18_10280 [ATD70604.1]
CE5 (1): CNO18_21125 [ATD73282.1]
CE14 (2): CNO18_07835 (McA) [ATD70189.1]; CNO18_16815 (MshB) [ATD71678.1]
CEnc (1): CNO18_00920 [ATD69080.1]
CBM48+GH13 (2): CNO18_15025 (GlgX) [ATD71376.1]; CNO18_15080 (TreZ) [ATD73134.1]